[NiFe] hydrogenase maturation in Thermoanaerobaculum aquaticum

Class: Protein modification. Proteins placed by automatic annotation (unreviewed entries).

Member. Genes: EG19_11450 (A0A062XY10)
  C-terminal L-cysteinyl-[HypE protein] + carbamoyl phosphate + ATP + H2O = C-terminal S-carboxamide-L-cysteinyl-[HypE protein] + AMP + phosphate + diphosphate + H(+) [RHEA:55636]
